Organism: Bartonella birtlesii LL-WM9. Proteins placed by automatic annotation (unreviewed entries).

Sub-pathway: (R)-lactate from methylglyoxal
Step 2 of 2: hydroxyacylglutathione hydrolase (EC 3.1.2.6). Genes: gloB (ME7_01036, J1IXV0)
  an S-(2-hydroxyacyl)glutathione + H2O = a 2-hydroxy carboxylate + glutathione + H(+) [RHEA:21864]

Pathway: methylglyoxal degradation (secondary metabolite metabolism) in Bartonella birtlesii LL-WM9.
